Organism: Homo sapiens

Components:
- CREM (cAMP-responsive element modulator, UniProt Q03060)
- ZNF611 (Zinc finger protein 611, UniProt Q8N823)
- TUFT1 (Tuftelin, UniProt Q9NNX1)

hu.MAP: huMAP3_05448.1
Evidence: machine learning method evidence used in automatic assertion (ECO:0008004)

Complex: Predicted complex CREM-TUFT1-ZNF611
Complex Portal accession: CPX-25442